A KEGG organism pathway
Organism: Daucus carota (carrot) (Eukaryotes > Plants > Eudicots > Parsley family)
Projected from a reference pathway through KEGG orthologs, so not all of it need apply to this organism.

Interactions and regulation (reference wiring, genes placed by orthology):
Key: -> activation, -| inhibition, => induced expression, =| repressed expression, --- binding, -+- dissociation, ..> indirect effect, -/- lost interaction, ... state change.
108192243 [TRPO3]/108204297 [TRPO3] --- 108202520 [CPSF6_7]/108207656 [CPSF6_7]/108207657 [CPSF6_7]
108202520 [CPSF6_7]/108207656 [CPSF6_7]/108207657 [CPSF6_7] --- 108192243 [TRPO3]/108204297 [TRPO3]
108192701 [RAN]/108222729 [RAN]/108222737 [RAN] --- 108214389 [XPO1]/108227627 [XPO1]

Genes:
108202537: uncharacterized protein LOC108202537 isoform X3 [K22544; EC 3.1.5.-]
108208045: uncharacterized protein LOC108208045 [K22544; EC 3.1.5.-]
108214753: uncharacterized protein LOC108214753 [K22544; EC 3.1.5.-]
108219722: peptidyl-prolyl cis-trans isomerase Pin1 [K09578; EC 5.2.1.8]
108200449: chromatin structure-remodeling complex protein BSH [K11648]
108201557: chromatin structure-remodeling complex protein BSH [K11648]
108202520: uncharacterized protein LOC108202520 [K14398]
108207656: uncharacterized protein LOC108207656 [K14398]
108207657: uncharacterized protein LOC108207657 [K14398]
108192243: transportin MOS14 [K15436]
108204297: transportin MOS14 isoform X2 [K15436]
108194402: histone acetyltransferase HAC1 [K04498; EC 2.3.1.48]
108207716: probable histone acetyltransferase HAC-like 1 [K04498; EC 2.3.1.48]
108211353: probable histone acetyltransferase HAC-like 1 isoform X1 [K04498; EC 2.3.1.48]
108214388: histone acetyltransferase HAC1 [K04498; EC 2.3.1.48]
108218452: histone acetyltransferase HAC1 [K04498; EC 2.3.1.48]
108210928: histone acetyltransferase GCN5-like [K06062; EC 2.3.1.48]
108223730: histone acetyltransferase GCN5 isoform X2 [K06062; EC 2.3.1.48]
108199838: cyclin-T1-3 [K15188]
108201867: cyclin-T1-3-like isoform X1 [K15188]
108218979: cyclin-T1-4 isoform X1 [K15188]
108221788: LOW QUALITY PROTEIN: cyclin-T1-3 [K15188]
108224092: cyclin-T1-5 [K15188]
108226021: cyclin-T1-4-like isoform X1 [K15188]
108197722: transcription elongation factor SPT4 homolog 2 [K15171]
108214436: putative transcription elongation factor SPT5 homolog 1 [K15172]
108214389: protein EXPORTIN 1A isoform X1 [K14290]
108227627: protein EXPORTIN 1A [K14290]
108192701: GTP-binding nuclear protein Ran1B isoform X1 [K07936]
108222729: GTP-binding nuclear protein Ran-3 [K07936]
108222737: GTP-binding nuclear protein Ran-3 [K07936]
108204562: protein ELC-like [K12183]
108222597: protein ELC [K12183]
108192907: vacuolar protein sorting-associated protein 20 homolog 2 [K12195]
108203552: vacuolar protein sorting-associated protein 20 homolog 2 isoform X1 [K12195]
108206055: vacuolar protein sorting-associated protein 32 homolog 2 [K12194]
108213060: vacuolar protein sorting-associated protein 32 homolog 2 [K12194]
108213584: vacuolar protein sorting-associated protein 32 homolog 2 [K12194]
108224528: vacuolar protein sorting-associated protein 32 homolog 2 [K12194]
108195908: vacuolar-sorting protein BRO1 [K12200]
108208958: protein SUPPRESSOR OF K(+) TRANSPORT GROWTH DEFECT 1 [K12196]
108214489: protein SUPPRESSOR OF K(+) TRANSPORT GROWTH DEFECT 1 [K12196]

The pathway described above: Viral life cycle - HIV-1 - Daucus carota (carrot)
KEGG pathway dcr03250
Class: Genetic Information Processing > Information processing in viruses
